A KEGG organism pathway
Organism: Nonomuraea coxensis (Prokaryotes > Bacteria > Actinomycetota > Nonomuraea)
Derived from the reference map by orthology, which does not show that the pathway is active here.

## Genes
* fldA2 (Nocox_12915): E-cinnamoyl-CoA:R-phenyllactate CoA transferase [K01796; EC 5.1.99.4]
* frc4 (Nocox_20885): Formyl-coenzyme A transferase [K01796; EC 5.1.99.4]
* frc7 (Nocox_31500): Formyl-coenzyme A transferase [K01796; EC 5.1.99.4]
* Nocox_06490: Long-chain-fatty-acid--CoA ligase FadD13 [K01897; EC 6.2.1.3]
* lcfB1 (Nocox_06565): Long-chain-fatty-acid--CoA ligase [K01897; EC 6.2.1.3]
* Nocox_14775: Long-chain-fatty-acid--CoA ligase FadD15 [K01897; EC 6.2.1.3]
* Nocox_17310: Long-chain-fatty-acid--CoA ligase FadD15 [K01897; EC 6.2.1.3]
* baiB (Nocox_19740): Bile acid-coenzyme A ligase [K01897; EC 6.2.1.3]
* lcfB8 (Nocox_20945): Long-chain-fatty-acid--CoA ligase [K01897; EC 6.2.1.3]
* lcfB10 (Nocox_23790): Long-chain-fatty-acid--CoA ligase [K01897; EC 6.2.1.3]
* Nocox_30550: Long-chain-fatty-acid--CoA ligase FadD13 [K01897; EC 6.2.1.3]
* lcfB12 (Nocox_31465): Long-chain-fatty-acid--CoA ligase [K01897; EC 6.2.1.3]
* Nocox_38110: Long-chain-fatty-acid--CoA ligase FadD15 [K01897; EC 6.2.1.3]
* fadD (Nocox_39025): Long-chain-fatty-acid--CoA ligase [K01897; EC 6.2.1.3]
* lcfB14 (Nocox_40350): Long-chain-fatty-acid--CoA ligase [K01897; EC 6.2.1.3]
* nudC2 (Nocox_36290): NADH pyrophosphatase [K03426; EC 3.6.1.22]
* Nocox_29690: putative FAD-linked oxidoreductase [K00803; EC 2.5.1.26]
* icd (Nocox_04995): Isocitrate dehydrogenase [NADP] [K00031; EC 1.1.1.42]
* yngG1 (Nocox_12500): Hydroxymethylglutaryl-CoA lyase YngG [K01640; EC 4.1.3.4]
* yngG2 (Nocox_29020): Hydroxymethylglutaryl-CoA lyase YngG [K01640; EC 4.1.3.4]
* katE (Nocox_32655): Catalase HPII [K03781; EC 1.11.1.6]
* Nocox_34110: Copper/zinc superoxide dismutase (SODC) [K04565; EC 1.15.1.1]

Name of this pathway: Peroxisome - Nonomuraea coxensis
KEGG pathway ncx04146
Class: Cellular Processes > Transport and catabolism
